TRNA-queuosine biosynthesis in Halalkalibacter okhensis

Class: tRNA modification. Proteins placed by automatic annotation (unreviewed entries).

Member: preQ1 synthase (EC 1.7.1.13). Genes: queF (LQ50_09310, A0A0B0IHW8)
  7-aminomethyl-7-carbaguanine + 2 NADP(+) = 7-cyano-7-carbaguanine + 2 NADPH + 3 H(+) [RHEA:13409]
Member: tRNA-guanosine(34) preQ1 transglycosylase (EC 2.4.2.29). Genes: tgt (LQ50_01560, A0A0B0IHD1)
  7-aminomethyl-7-carbaguanine + guanosine(34) in tRNA = 7-aminomethyl-7-carbaguanosine(34) in tRNA + guanine [RHEA:24104]
Member: S-adenosylmethionine:tRNA ribosyltransferase-isomerase (EC 2.4.99.17). Genes: queA (LQ50_01565, A0A0B0IPL7)
  7-aminomethyl-7-carbaguanosine(34) in tRNA + S-adenosyl-L-methionine = epoxyqueuosine(34) in tRNA + adenine + L-methionine + 2 H(+) [RHEA:32155]
Member: epoxyqueuosine reductase (EC 1.17.99.6). Genes: queG (LQ50_24695, A0A0B0IAQ5)
  epoxyqueuosine(34) in tRNA + AH2 = queuosine(34) in tRNA + A + H2O [RHEA:32159]
